EMBL GEMs Halobacillus karajensis DSM 14948: Membrane Lipid Metabolism
Organism: Halobacillus karajensis DSM 14948
46 reactions and 26 genes.
The model file names no subsystems; reactions are grouped by the subsystem or pathway that their identifiers have in BiGG, VMH, KEGG or MetaCyc, so a group may be only a fragment of its pathway.

- Butanoyl-CoA + Flavin adenine dinucleotide oxidized ⇌ Crotonoyl-CoA + Flavin adenine dinucleotide reduced in the cytosol. Acyl-CoA dehydrogenase (butanoyl-CoA) (EC 1.3.99.3), encoded by WP_035506073.1 or WP_035506351.1 or WP_035506362.1 or WP_035506391.1.
- (S)-3-Hydroxybutanoyl-CoA ⇌ Crotonoyl-CoA + H2O in the cytosol. 3-hydroxyacyl-CoA dehydratase (3-hydroxybutanoyl-CoA) (EC 4.2.1.55), encoded by WP_035506346.1 or WP_035508511.1 or WP_074733895.1.
- Flavin adenine dinucleotide oxidized + Hexanoyl-CoA (n-C6:0CoA) ⇌ Flavin adenine dinucleotide reduced + Trans-Hex-2-enoyl-CoA in the cytosol. Acyl-CoA dehydrogenase (hexanoyl-CoA) (EC 1.3.99.3), encoded by WP_035506073.1 or WP_035506351.1 or WP_035506362.1 or WP_035506391.1.
- (S)-3-Hydroxyhexanoyl-CoA ⇌ H2O + Trans-Hex-2-enoyl-CoA in the cytosol. 3-hydroxyacyl-CoA dehydratase (3-hydroxyhexanoyl-CoA) (EC 4.2.1.74), encoded by WP_035505083.1 or WP_035506346.1 or WP_035508511.1 or WP_035509534.1 or WP_074733895.1.
- Flavin adenine dinucleotide oxidized + Octanoyl-CoA (n-C8:0CoA) ⇌ Flavin adenine dinucleotide reduced + Trans-Oct-2-enoyl-CoA in the cytosol. Acyl-CoA dehydrogenase (octanoyl-CoA) (EC 1.3.99.3), encoded by WP_035506073.1 or WP_035506362.1 or WP_035506391.1.
- (S)-3-Hydroxyoctanoyl-CoA ⇌ H2O + Trans-Oct-2-enoyl-CoA in the cytosol. 3-hydroxyacyl-CoA dehydratase (3-hydroxyoctanoyl-CoA) (EC 4.2.1.74), encoded by WP_035505083.1 or WP_035506346.1 or WP_035508511.1 or WP_035509534.1 or WP_074733895.1.
- Dodecanoyl-CoA (n-C12:0CoA) + Flavin adenine dinucleotide oxidized → Trans-Dodec-2-enoyl-CoA + Flavin adenine dinucleotide reduced in the cytosol. Acyl-CoA dehydrogenase (dodecanoyl-CoA) (EC 1.3.99.3), encoded by WP_035506073.1 or WP_035506362.1 or WP_035506391.1.
- (S)-3-Hydroxydodecanoyl-CoA ⇌ Trans-Dodec-2-enoyl-CoA + H2O in the cytosol. 3-hydroxyacyl-CoA dehydratase (3-hydroxydodecanoyl-CoA) (EC 4.2.1.74), encoded by WP_035506346.1 or WP_035508511.1 or WP_074733895.1.
- Flavin adenine dinucleotide oxidized + Tetradecanoyl-CoA (n-C14:0CoA) ⇌ Flavin adenine dinucleotide reduced + Trans-Tetradec-2-enoyl-CoA in the cytosol. Acyl-CoA dehydrogenase (tetradecanoyl-CoA) (EC 1.3.99.3), encoded by WP_035506073.1 or WP_035506362.1 or WP_035506391.1.
- Tetradecenoyl-CoA (n-C14:1CoA) ⇌ Trans-Tetradec-2-enoyl-CoA in the cytosol. 3-cis-2-trans-enoyl-CoA isomerase (EC 5.3.3.8), encoded by WP_035506346.1 or WP_035508511.1 or WP_074733895.1 or WP_082224299.1.
- (S)-3-Hydroxytetradecanoyl-CoA ⇌ H2O + Trans-Tetradec-2-enoyl-CoA in the cytosol. 3-hydroxyacyl-CoA dehydratase (3-hydroxytetradecanoyl-CoA) (EC 4.2.1.74), encoded by WP_035505083.1 or WP_035506346.1 or WP_035508511.1 or WP_035509534.1 or WP_074733895.1.
- Flavin adenine dinucleotide oxidized + Stearoyl-CoA (n-C18:0CoA) ⇌ Flavin adenine dinucleotide reduced + Trans-Octadec-2-enoyl-CoA in the cytosol. Acyl-CoA dehydrogenase (octadecanoyl-CoA), encoded by WP_035506073.1 or WP_035506362.1 or WP_035506391.1.
- Octadecenoyl-CoA (n-C18:1CoA) ⇌ Trans-Octadec-2-enoyl-CoA in the cytosol. 3-cis-2-trans-enoyl-CoA isomerase (EC 5.3.3.8), encoded by WP_035506346.1 or WP_035508511.1 or WP_074733895.1 or WP_082224299.1.
- (S)-3-Hydroxyoctadecanoyl-CoA ⇌ H2O + Trans-Octadec-2-enoyl-CoA in the cytosol. 3-hydroxyacyl-CoA dehydratase (3-hydroxyoctadecanoyl-CoA) (EC 4.2.1.134), encoded by WP_035506346.1 or WP_035508511.1 or WP_074733895.1.
- Hexadecenoyl-CoA (n-C16:1CoA) ⇌ Trans-Hexadec-2-enoyl-CoA in the cytosol. 3-cis-2-trans-enoyl-CoA isomerase (EC 5.3.3.8), encoded by WP_035506346.1 or WP_035508511.1 or WP_074733895.1 or WP_082224299.1.
- Flavin adenine dinucleotide oxidized + Palmitoyl-CoA (n-C16:0CoA) ⇌ Flavin adenine dinucleotide reduced + Trans-Hexadec-2-enoyl-CoA in the cytosol. Acyl-CoA dehydrogenase (hexadecanoyl-CoA) (EC 1.3.99.3), encoded by WP_035506073.1 or WP_035506362.1 or WP_035506391.1.
- (S)-3-Hydroxyhexadecanoyl-CoA ⇌ H2O + Trans-Hexadec-2-enoyl-CoA in the cytosol. 3-hydroxyacyl-CoA dehydratase (3-hydroxyhexadecanoyl-CoA) (EC 4.2.1.74), encoded by WP_035505083.1 or WP_035506346.1 or WP_035508511.1 or WP_035509534.1 or WP_074733895.1.
- 2 Acetyl-CoA ⇌ Acetoacetyl-CoA + Coenzyme A in the cytosol. Acetyl-CoA C-acetyltransferase (EC 2.3.1.9), encoded by WP_074733049.1 or WP_074733188.1 or WP_074733290.1.
- Acetoacetyl-CoA + H+ + Nicotinamide adenine dinucleotide - reduced ⇌ (S)-3-Hydroxybutanoyl-CoA + Nicotinamide adenine dinucleotide in the cytosol. 3-hydroxyacyl-CoA dehydrogenase (acetoacetyl-CoA) (EC 1.1.1.35), encoded by WP_035506356.1 or WP_035508506.1 or WP_071414064.1.
- (S)-3-Hydroxybutanoyl-CoA + Nicotinamide adenine dinucleotide → Acetoacetyl-CoA + H+ + Nicotinamide adenine dinucleotide - reduced in the cytosol. 3-hydroxyacyl-CoA dehydrogenase (acetoacetyl-CoA) (EC 1.1.1.35), encoded by WP_074733289.1 or WP_082224299.1.
- Acetoacetyl-CoA + Coenzyme A → 2 Acetyl-CoA in the cytosol. 3-ketoacyl-CoA thiolase (EC 2.3.1.9), encoded by WP_074733290.1.
- Acetyl-CoA + Butanoyl-CoA ⇌ 3-Oxohexanoyl-CoA + Coenzyme A in the cytosol. Acetyl-CoA C-acyltransferase (butanoyl-CoA) (r) (EC 2.3.1.9), encoded by WP_035505872.1 or WP_074733049.1 or WP_074733290.1.
- 3-Oxohexanoyl-CoA + H+ + Nicotinamide adenine dinucleotide - reduced ⇌ (S)-3-Hydroxyhexanoyl-CoA + Nicotinamide adenine dinucleotide in the cytosol. 3-hydroxyacyl-CoA dehydrogenase (3-oxohexanoyl-CoA) (EC 1.1.1.35), encoded by WP_035505874.1 or WP_035506356.1 or WP_035508506.1 or WP_071414064.1.
- (S)-3-Hydroxyhexanoyl-CoA + Nicotinamide adenine dinucleotide → 3-Oxohexanoyl-CoA + H+ + Nicotinamide adenine dinucleotide - reduced in the cytosol. 3-hydroxyacyl-CoA dehydrogenase (3-oxohexanoyl-CoA) (EC 1.1.1.35), encoded by WP_074733289.1 or WP_082224299.1.
- Acetyl-CoA + Hexanoyl-CoA (n-C6:0CoA) ⇌ 3-Oxooctanoyl-CoA + Coenzyme A in the cytosol. Acetyl-CoA C-acyltransferase (hexanoyl-CoA) (r) (EC 2.3.1.9), encoded by WP_035505872.1 or WP_074733049.1 or WP_074733290.1.
- 3-Oxooctanoyl-CoA + H+ + Nicotinamide adenine dinucleotide - reduced ⇌ (S)-3-Hydroxyoctanoyl-CoA + Nicotinamide adenine dinucleotide in the cytosol. 3-hydroxyacyl-CoA dehydrogenase (3-oxooctanoyl-CoA) (EC 1.1.1.35), encoded by WP_035505874.1 or WP_035506356.1 or WP_035508506.1 or WP_071414064.1.
- (S)-3-Hydroxyoctanoyl-CoA + Nicotinamide adenine dinucleotide → 3-Oxooctanoyl-CoA + H+ + Nicotinamide adenine dinucleotide - reduced in the cytosol. 3-hydroxyacyl-CoA dehydrogenase (3-oxooctanoyl-CoA) (EC 1.1.1.35), encoded by WP_074733289.1 or WP_082224299.1.
- Acetyl-CoA + Octanoyl-CoA (n-C8:0CoA) ⇌ 3-Oxodecanoyl-CoA + Coenzyme A in the cytosol. Acetyl-CoA C-acyltransferase (octanoyl-CoA) (r) (EC 2.3.1.9), encoded by WP_035505872.1 or WP_074733049.1 or WP_074733290.1.
- 3-Oxodecanoyl-CoA + H+ + Nicotinamide adenine dinucleotide - reduced ⇌ (S)-3-Hydroxydecanoyl-CoA + Nicotinamide adenine dinucleotide in the cytosol. 3-hydroxyacyl-CoA dehydrogenase (3-oxodecanoyl-CoA) (EC 1.1.1.35), encoded by WP_035505874.1 or WP_035506356.1 or WP_035508506.1 or WP_071414064.1.
- (S)-3-Hydroxydecanoyl-CoA ⇌ Trans-Dec-2-enoyl-CoA + H2O in the cytosol. 3-hydroxyacyl-CoA dehydratase (3-hydroxydecanoyl-CoA) (EC 4.2.1.74), encoded by WP_035505083.1 or WP_035506346.1 or WP_035508511.1 or WP_035509534.1 or WP_074733895.1.
- Decanoyl-CoA (n-C10:0CoA) + Flavin adenine dinucleotide oxidized ⇌ Trans-Dec-2-enoyl-CoA + Flavin adenine dinucleotide reduced in the cytosol. Acyl-CoA dehydrogenase (decanoyl-CoA) (EC 1.3.99.3), encoded by WP_035506073.1 or WP_035506362.1 or WP_035506391.1.
- (S)-3-Hydroxydecanoyl-CoA + Nicotinamide adenine dinucleotide → 3-Oxodecanoyl-CoA + H+ + Nicotinamide adenine dinucleotide - reduced in the cytosol. 3-hydroxyacyl-CoA dehydrogenase (3-oxodecanoyl-CoA) (EC 1.1.1.35), encoded by WP_074733289.1 or WP_082224299.1.
- Acetyl-CoA + Dodecanoyl-CoA (n-C12:0CoA) ⇌ 3-Oxotetradecanoyl-CoA + Coenzyme A in the cytosol. Acetyl-CoA C-acyltransferase (dodecanoyl-CoA) (r) (EC 2.3.1.9), encoded by WP_074733049.1 or WP_074733290.1.
- 3-Oxotetradecanoyl-CoA + H+ + Nicotinamide adenine dinucleotide - reduced ⇌ (S)-3-Hydroxytetradecanoyl-CoA + Nicotinamide adenine dinucleotide in the cytosol. 3-hydroxyacyl-CoA dehydrogenase (3-oxotetradecanoyl-CoA) (EC 1.1.1.35), encoded by WP_035505874.1 or WP_035506356.1 or WP_035508506.1 or WP_071414064.1.
- (S)-3-Hydroxytetradecanoyl-CoA + Nicotinamide adenine dinucleotide → 3-Oxotetradecanoyl-CoA + H+ + Nicotinamide adenine dinucleotide - reduced in the cytosol. 3-hydroxyacyl-CoA dehydrogenase (3-oxotetradecanoyl-CoA) (EC 1.1.1.35), encoded by WP_074733289.1 or WP_082224299.1.
- Acetyl-CoA + Tetradecanoyl-CoA (n-C14:0CoA) ⇌ 3-Oxohexadecanoyl-CoA + Coenzyme A in the cytosol. Acetyl-CoA C-acyltransferase (tetradecanoyl-CoA) (r) (EC 2.3.1.9), encoded by WP_035505872.1 or WP_074733049.1 or WP_074733290.1.
- 3-Oxohexadecanoyl-CoA + H+ + Nicotinamide adenine dinucleotide - reduced ⇌ (S)-3-Hydroxyhexadecanoyl-CoA + Nicotinamide adenine dinucleotide in the cytosol. 3-hydroxyacyl-CoA dehydrogenase (3-oxohexadecanoyl-CoA) (EC 1.1.1.35), encoded by WP_035505874.1 or WP_035506356.1 or WP_035508506.1 or WP_071414064.1.
- (S)-3-Hydroxyhexadecanoyl-CoA + Nicotinamide adenine dinucleotide → 3-Oxohexadecanoyl-CoA + H+ + Nicotinamide adenine dinucleotide - reduced in the cytosol. 3-hydroxyacyl-CoA dehydrogenase (3-oxohexadecanoyl-CoA) (EC 1.1.1.35), encoded by WP_074733289.1 or WP_082224299.1.
- 3-Oxooctadecanoyl-CoA + Coenzyme A ⇌ Acetyl-CoA + Palmitoyl-CoA (n-C16:0CoA) in the cytosol. Acetyl-CoA acyltransferase (hexadecanoyl-CoA), (r), encoded by WP_074733049.1 or WP_074733290.1.
- Acetyl-CoA + ATP + Bicarbonate → ADP + H+ + Malonyl-CoA + Phosphate in the cytosol. Acetyl-CoA carboxylase (EC 6.4.1.2), encoded by (WP_035505087.1 and WP_074733541.1) or (WP_035509044.1 and WP_035509046.1 and WP_074734435.1 and WP_074735934.1 and WP_074735937.1).
- Acyl carrier protein + Malonyl-CoA ⇌ Coenzyme A + Malonyl-[acyl-carrier protein] in the cytosol. Malonyl-CoA-ACP transacylase (EC 2.3.1.86), no gene assigned.
- 3-Oxododecanoyl-CoA + Coenzyme A → Acetyl-CoA + Decanoyl-CoA (n-C10:0CoA) in the cytosol. Acetyl-CoA C-acyltransferase (decanoyl-CoA) (r) (EC 2.3.1.9), encoded by WP_074733049.1 or WP_074733290.1.
- 3-Oxododecanoyl-CoA + H+ + Nicotinamide adenine dinucleotide - reduced ⇌ (S)-3-Hydroxydodecanoyl-CoA + Nicotinamide adenine dinucleotide in the cytosol. 3-hydroxyacyl-CoA dehydrogenase (3-oxododecanoyl-CoA) (EC 1.1.1.35), encoded by WP_035505874.1 or WP_035506356.1 or WP_035508506.1 or WP_071414064.1.
- (S)-3-Hydroxydodecanoyl-CoA + Nicotinamide adenine dinucleotide → 3-Oxododecanoyl-CoA + H+ + Nicotinamide adenine dinucleotide - reduced in the cytosol. 3-hydroxyacyl-CoA dehydrogenase (3-oxododecanoyl-CoA) (EC 1.1.1.35), encoded by WP_074733289.1 or WP_082224299.1.
- 3-Oxooctadecanoyl-CoA + H+ + Nicotinamide adenine dinucleotide - reduced ⇌ (S)-3-Hydroxyoctadecanoyl-CoA + Nicotinamide adenine dinucleotide in the cytosol. 3-hydroxyacyl-CoA dehydrogenase (3-oxooctadecanoyl-CoA), peroxisomal (EC 1.1.1.35), encoded by WP_035506356.1 or WP_035508506.1 or WP_071414064.1.
- (S)-3-Hydroxyoctadecanoyl-CoA + Nicotinamide adenine dinucleotide → 3-Oxooctadecanoyl-CoA + H+ + Nicotinamide adenine dinucleotide - reduced in the cytosol. 3-hydroxyacyl-CoA dehydrogenase (3-oxooctadecanoyl-CoA) (EC 1.1.1.35), encoded by WP_082224299.1.